Organism: Anaerovirgula multivorans. Proteins placed by automatic annotation (unreviewed entries).

Member: tRNA (guanine(46)-N(7))-methyltransferase (EC 2.1.1.33). Genes: trmB (SAMN05446037_102425, A0A239HW01)
  guanosine(46) in tRNA + S-adenosyl-L-methionine = N(7)-methylguanosine(46) in tRNA + S-adenosyl-L-homocysteine [RHEA:42708]

Pathway: N(7)-methylguanine-tRNA biosynthesis (trna modification) in Anaerovirgula multivorans.
